Sulfur metabolism in Paeniglutamicibacter antarcticus W2
Subsystem of EMBL GEMs Paeniglutamicibacter antarcticus W2, a genome-scale metabolic model of Paeniglutamicibacter antarcticus W2. It holds 4 reactions and 3 genes.
The model file names no subsystems; reactions are grouped by the subsystem or pathway that their identifiers have in BiGG, VMH, KEGG or MetaCyc, so a group may be only a fragment of its pathway.

- Reduced FMN + O2 + Taurine → Aminoacetaldehyde + FMN + H+ + H2O + Sulfite in the cytosol. FMNH2 dependent monooxygenase, no gene assigned.
- Aminoacetaldehyde + H2O + NAD+ → Glycine + 2 H+ + NADH in the cytosol. Aminoacetaldehyde oxidation, encoded by WP_068732565.1.
- H2O + Bimane conjugated mycothiol (mtb) → 1D-myo-inositol 2-deoxy-D-glucopyranoside + Acetyl-cystine-bimane in the cytosol. MSHAMID, encoded by WP_068737023.1.
- Acetyl-CoA + Cys-1D-myo-inositol 2-deoxy-D-glucopyranoside → CoA + Mycothiol (reduced) in the cytosol. Mycothiol synthase, encoded by WP_068731438.1.